Regulon: HL.SW.v1.0.G044380 targets (part 4 of 5)
Species: Humulus lupulus
Database: PlantRegMap
Method: promoter scan with the factor's binding motif, no further support

Genes with the motif in their promoter, continued:
HL.SW.v1.0.G028385, HL.SW.v1.0.G028404, HL.SW.v1.0.G028405, HL.SW.v1.0.G028407, HL.SW.v1.0.G028424, HL.SW.v1.0.G028425, HL.SW.v1.0.G028429, HL.SW.v1.0.G028431, HL.SW.v1.0.G028432, HL.SW.v1.0.G028438, HL.SW.v1.0.G028440, HL.SW.v1.0.G028451, HL.SW.v1.0.G028452, HL.SW.v1.0.G028455, HL.SW.v1.0.G028458, HL.SW.v1.0.G028460, HL.SW.v1.0.G028468, HL.SW.v1.0.G028473, HL.SW.v1.0.G028476, HL.SW.v1.0.G028487, HL.SW.v1.0.G028489, HL.SW.v1.0.G028490, HL.SW.v1.0.G028493, HL.SW.v1.0.G028514, HL.SW.v1.0.G028516,
HL.SW.v1.0.G028517, HL.SW.v1.0.G028521, HL.SW.v1.0.G028524, HL.SW.v1.0.G028536, HL.SW.v1.0.G028556, HL.SW.v1.0.G028557, HL.SW.v1.0.G028561, HL.SW.v1.0.G028563, HL.SW.v1.0.G028567, HL.SW.v1.0.G028574, HL.SW.v1.0.G028584, HL.SW.v1.0.G028587, HL.SW.v1.0.G028589, HL.SW.v1.0.G028593, HL.SW.v1.0.G028595, HL.SW.v1.0.G028596, HL.SW.v1.0.G028598, HL.SW.v1.0.G028606, HL.SW.v1.0.G028617, HL.SW.v1.0.G028618, HL.SW.v1.0.G028620, HL.SW.v1.0.G028628, HL.SW.v1.0.G028635, HL.SW.v1.0.G028646, HL.SW.v1.0.G028662,
HL.SW.v1.0.G028664, HL.SW.v1.0.G028679, HL.SW.v1.0.G028681, HL.SW.v1.0.G028686, HL.SW.v1.0.G028690, HL.SW.v1.0.G028698, HL.SW.v1.0.G028732, HL.SW.v1.0.G028734, HL.SW.v1.0.G028749, HL.SW.v1.0.G028753, HL.SW.v1.0.G028760, HL.SW.v1.0.G028765, HL.SW.v1.0.G028768, HL.SW.v1.0.G028771, HL.SW.v1.0.G028782, HL.SW.v1.0.G028794, HL.SW.v1.0.G028803, HL.SW.v1.0.G028816, HL.SW.v1.0.G028819, HL.SW.v1.0.G028820, HL.SW.v1.0.G028827, HL.SW.v1.0.G028828, HL.SW.v1.0.G028841, HL.SW.v1.0.G028857, HL.SW.v1.0.G028858,
HL.SW.v1.0.G028868, HL.SW.v1.0.G028880, HL.SW.v1.0.G028897, HL.SW.v1.0.G028901, HL.SW.v1.0.G028902, HL.SW.v1.0.G028904, HL.SW.v1.0.G028913, HL.SW.v1.0.G028920, HL.SW.v1.0.G028921, HL.SW.v1.0.G028934, HL.SW.v1.0.G028937, HL.SW.v1.0.G028939, HL.SW.v1.0.G028943, HL.SW.v1.0.G028950, HL.SW.v1.0.G028953, HL.SW.v1.0.G028966, HL.SW.v1.0.G028972, HL.SW.v1.0.G028977, HL.SW.v1.0.G028983, HL.SW.v1.0.G029002, HL.SW.v1.0.G029026, HL.SW.v1.0.G029027, HL.SW.v1.0.G029031, HL.SW.v1.0.G029034, HL.SW.v1.0.G029038,
HL.SW.v1.0.G029044, HL.SW.v1.0.G029054, HL.SW.v1.0.G029062, HL.SW.v1.0.G029064, HL.SW.v1.0.G029071, HL.SW.v1.0.G029075, HL.SW.v1.0.G029080, HL.SW.v1.0.G029088, HL.SW.v1.0.G029089, HL.SW.v1.0.G029095, HL.SW.v1.0.G029097, HL.SW.v1.0.G029100, HL.SW.v1.0.G029103, HL.SW.v1.0.G029105, HL.SW.v1.0.G029111, HL.SW.v1.0.G029113, HL.SW.v1.0.G029114, HL.SW.v1.0.G029116, HL.SW.v1.0.G029117, HL.SW.v1.0.G029124, HL.SW.v1.0.G029127, HL.SW.v1.0.G029130, HL.SW.v1.0.G029132, HL.SW.v1.0.G029137, HL.SW.v1.0.G029171,
HL.SW.v1.0.G029185, HL.SW.v1.0.G029190, HL.SW.v1.0.G029194, HL.SW.v1.0.G029210, HL.SW.v1.0.G029228, HL.SW.v1.0.G029230, HL.SW.v1.0.G029231, HL.SW.v1.0.G029238, HL.SW.v1.0.G029239, HL.SW.v1.0.G029246, HL.SW.v1.0.G029260, HL.SW.v1.0.G029285, HL.SW.v1.0.G029296, HL.SW.v1.0.G029299, HL.SW.v1.0.G029301, HL.SW.v1.0.G029304, HL.SW.v1.0.G029306, HL.SW.v1.0.G029307, HL.SW.v1.0.G029314, HL.SW.v1.0.G029320, HL.SW.v1.0.G029321, HL.SW.v1.0.G029323, HL.SW.v1.0.G029328, HL.SW.v1.0.G029331, HL.SW.v1.0.G029339,
HL.SW.v1.0.G029345, HL.SW.v1.0.G029376, HL.SW.v1.0.G029378, HL.SW.v1.0.G029383, HL.SW.v1.0.G029387, HL.SW.v1.0.G029415, HL.SW.v1.0.G029416, HL.SW.v1.0.G029420, HL.SW.v1.0.G029427, HL.SW.v1.0.G029433, HL.SW.v1.0.G029437, HL.SW.v1.0.G029444, HL.SW.v1.0.G029448, HL.SW.v1.0.G029459, HL.SW.v1.0.G029474, HL.SW.v1.0.G029484, HL.SW.v1.0.G029509, HL.SW.v1.0.G029523, HL.SW.v1.0.G029539, HL.SW.v1.0.G029546, HL.SW.v1.0.G029547, HL.SW.v1.0.G029550, HL.SW.v1.0.G029551, HL.SW.v1.0.G029554, HL.SW.v1.0.G029557,
HL.SW.v1.0.G029561, HL.SW.v1.0.G029563, HL.SW.v1.0.G029572, HL.SW.v1.0.G029581, HL.SW.v1.0.G029589, HL.SW.v1.0.G029595, HL.SW.v1.0.G029603, HL.SW.v1.0.G029611, HL.SW.v1.0.G029612, HL.SW.v1.0.G029613, HL.SW.v1.0.G029620, HL.SW.v1.0.G029623, HL.SW.v1.0.G029624, HL.SW.v1.0.G029625, HL.SW.v1.0.G029629, HL.SW.v1.0.G029631, HL.SW.v1.0.G029632, HL.SW.v1.0.G029635, HL.SW.v1.0.G029637, HL.SW.v1.0.G029638, HL.SW.v1.0.G029643, HL.SW.v1.0.G029659, HL.SW.v1.0.G029666, HL.SW.v1.0.G029669, HL.SW.v1.0.G029681,
HL.SW.v1.0.G029683, HL.SW.v1.0.G029689, HL.SW.v1.0.G029712, HL.SW.v1.0.G029721, HL.SW.v1.0.G029724, HL.SW.v1.0.G029727, HL.SW.v1.0.G029733, HL.SW.v1.0.G029735, HL.SW.v1.0.G029736, HL.SW.v1.0.G029738, HL.SW.v1.0.G029743, HL.SW.v1.0.G029745, HL.SW.v1.0.G029746, HL.SW.v1.0.G029750, HL.SW.v1.0.G029755, HL.SW.v1.0.G029758, HL.SW.v1.0.G029775, HL.SW.v1.0.G029778, HL.SW.v1.0.G029794, HL.SW.v1.0.G029801, HL.SW.v1.0.G029803, HL.SW.v1.0.G029806, HL.SW.v1.0.G029814, HL.SW.v1.0.G029816, HL.SW.v1.0.G029823,
HL.SW.v1.0.G029837, HL.SW.v1.0.G029839, HL.SW.v1.0.G029848, HL.SW.v1.0.G029855, HL.SW.v1.0.G029858, HL.SW.v1.0.G029859, HL.SW.v1.0.G029888, HL.SW.v1.0.G029890, HL.SW.v1.0.G029891, HL.SW.v1.0.G029908, HL.SW.v1.0.G029909, HL.SW.v1.0.G029910, HL.SW.v1.0.G029913, HL.SW.v1.0.G029925, HL.SW.v1.0.G029926, HL.SW.v1.0.G029944, HL.SW.v1.0.G029950, HL.SW.v1.0.G029952, HL.SW.v1.0.G029955, HL.SW.v1.0.G029961, HL.SW.v1.0.G029963, HL.SW.v1.0.G029973, HL.SW.v1.0.G029982, HL.SW.v1.0.G029986, HL.SW.v1.0.G030004,
HL.SW.v1.0.G030017, HL.SW.v1.0.G030029, HL.SW.v1.0.G030041, HL.SW.v1.0.G030043, HL.SW.v1.0.G030044, HL.SW.v1.0.G030045, HL.SW.v1.0.G030061, HL.SW.v1.0.G030083, HL.SW.v1.0.G030111, HL.SW.v1.0.G030118, HL.SW.v1.0.G030119, HL.SW.v1.0.G030122, HL.SW.v1.0.G030131, HL.SW.v1.0.G030133, HL.SW.v1.0.G030138, HL.SW.v1.0.G030148, HL.SW.v1.0.G030149, HL.SW.v1.0.G030168, HL.SW.v1.0.G030180, HL.SW.v1.0.G030181, HL.SW.v1.0.G030189, HL.SW.v1.0.G030190, HL.SW.v1.0.G030193, HL.SW.v1.0.G030199, HL.SW.v1.0.G030206,
HL.SW.v1.0.G030207, HL.SW.v1.0.G030214, HL.SW.v1.0.G030219, HL.SW.v1.0.G030222, HL.SW.v1.0.G030231, HL.SW.v1.0.G030235, HL.SW.v1.0.G030238, HL.SW.v1.0.G030245, HL.SW.v1.0.G030246, HL.SW.v1.0.G030250, HL.SW.v1.0.G030281, HL.SW.v1.0.G030294, HL.SW.v1.0.G030296, HL.SW.v1.0.G030297, HL.SW.v1.0.G030301, HL.SW.v1.0.G030309, HL.SW.v1.0.G030310, HL.SW.v1.0.G030320, HL.SW.v1.0.G030341, HL.SW.v1.0.G030342, HL.SW.v1.0.G030349, HL.SW.v1.0.G030371, HL.SW.v1.0.G030372, HL.SW.v1.0.G030382, HL.SW.v1.0.G030384,
HL.SW.v1.0.G030385, HL.SW.v1.0.G030393, HL.SW.v1.0.G030395, HL.SW.v1.0.G030399, HL.SW.v1.0.G030403, HL.SW.v1.0.G030409, HL.SW.v1.0.G030410, HL.SW.v1.0.G030422, HL.SW.v1.0.G030443, HL.SW.v1.0.G030447, HL.SW.v1.0.G030452, HL.SW.v1.0.G030458, HL.SW.v1.0.G030461, HL.SW.v1.0.G030463, HL.SW.v1.0.G030464, HL.SW.v1.0.G030469, HL.SW.v1.0.G030474, HL.SW.v1.0.G030480, HL.SW.v1.0.G030489, HL.SW.v1.0.G030493, HL.SW.v1.0.G030501, HL.SW.v1.0.G030506, HL.SW.v1.0.G030508, HL.SW.v1.0.G030513, HL.SW.v1.0.G030519,
HL.SW.v1.0.G030525, HL.SW.v1.0.G030527, HL.SW.v1.0.G030545, HL.SW.v1.0.G030547, HL.SW.v1.0.G030552, HL.SW.v1.0.G030559, HL.SW.v1.0.G030561, HL.SW.v1.0.G030562, HL.SW.v1.0.G030578, HL.SW.v1.0.G030583, HL.SW.v1.0.G030584, HL.SW.v1.0.G030589, HL.SW.v1.0.G030595, HL.SW.v1.0.G030602, HL.SW.v1.0.G030603, HL.SW.v1.0.G030609, HL.SW.v1.0.G030611, HL.SW.v1.0.G030612, HL.SW.v1.0.G030614, HL.SW.v1.0.G030667, HL.SW.v1.0.G030670, HL.SW.v1.0.G030671, HL.SW.v1.0.G030680, HL.SW.v1.0.G030700, HL.SW.v1.0.G030702,
HL.SW.v1.0.G030706, HL.SW.v1.0.G030711, HL.SW.v1.0.G030714, HL.SW.v1.0.G030721, HL.SW.v1.0.G030725, HL.SW.v1.0.G030726, HL.SW.v1.0.G030727, HL.SW.v1.0.G030746, HL.SW.v1.0.G030757, HL.SW.v1.0.G030769, HL.SW.v1.0.G030774, HL.SW.v1.0.G030778, HL.SW.v1.0.G030785, HL.SW.v1.0.G030799, HL.SW.v1.0.G030812, HL.SW.v1.0.G030813, HL.SW.v1.0.G030815, HL.SW.v1.0.G030816, HL.SW.v1.0.G030817, HL.SW.v1.0.G030825, HL.SW.v1.0.G030826, HL.SW.v1.0.G030829, HL.SW.v1.0.G030838, HL.SW.v1.0.G030843, HL.SW.v1.0.G030861,
HL.SW.v1.0.G030868, HL.SW.v1.0.G030873, HL.SW.v1.0.G030876, HL.SW.v1.0.G030885, HL.SW.v1.0.G030886, HL.SW.v1.0.G030887, HL.SW.v1.0.G030889, HL.SW.v1.0.G030913, HL.SW.v1.0.G030935, HL.SW.v1.0.G030941, HL.SW.v1.0.G030944, HL.SW.v1.0.G030957, HL.SW.v1.0.G030978, HL.SW.v1.0.G030992, HL.SW.v1.0.G030993, HL.SW.v1.0.G030999, HL.SW.v1.0.G031010, HL.SW.v1.0.G031016, HL.SW.v1.0.G031023, HL.SW.v1.0.G031030, HL.SW.v1.0.G031031, HL.SW.v1.0.G031034, HL.SW.v1.0.G031036, HL.SW.v1.0.G031056, HL.SW.v1.0.G031067,
HL.SW.v1.0.G031077, HL.SW.v1.0.G031086, HL.SW.v1.0.G031091, HL.SW.v1.0.G031107, HL.SW.v1.0.G031109, HL.SW.v1.0.G031117, HL.SW.v1.0.G031127, HL.SW.v1.0.G031138, HL.SW.v1.0.G031143, HL.SW.v1.0.G031144, HL.SW.v1.0.G031145, HL.SW.v1.0.G031148, HL.SW.v1.0.G031165, HL.SW.v1.0.G031166, HL.SW.v1.0.G031168, HL.SW.v1.0.G031189, HL.SW.v1.0.G031211, HL.SW.v1.0.G031212, HL.SW.v1.0.G031223, HL.SW.v1.0.G031224, HL.SW.v1.0.G031225, HL.SW.v1.0.G031233, HL.SW.v1.0.G031239, HL.SW.v1.0.G031240, HL.SW.v1.0.G031243,
HL.SW.v1.0.G031246, HL.SW.v1.0.G031255, HL.SW.v1.0.G031257, HL.SW.v1.0.G031263, HL.SW.v1.0.G031275, HL.SW.v1.0.G031276, HL.SW.v1.0.G031293, HL.SW.v1.0.G031294, HL.SW.v1.0.G031323, HL.SW.v1.0.G031331, HL.SW.v1.0.G031333, HL.SW.v1.0.G031367, HL.SW.v1.0.G031369, HL.SW.v1.0.G031375, HL.SW.v1.0.G031376, HL.SW.v1.0.G031377, HL.SW.v1.0.G031391, HL.SW.v1.0.G031400, HL.SW.v1.0.G031411, HL.SW.v1.0.G031412, HL.SW.v1.0.G031415, HL.SW.v1.0.G031421, HL.SW.v1.0.G031425, HL.SW.v1.0.G031427, HL.SW.v1.0.G031441,
HL.SW.v1.0.G031450, HL.SW.v1.0.G031473, HL.SW.v1.0.G031486, HL.SW.v1.0.G031499, HL.SW.v1.0.G031507, HL.SW.v1.0.G031511, HL.SW.v1.0.G031514, HL.SW.v1.0.G031518, HL.SW.v1.0.G031525, HL.SW.v1.0.G031526, HL.SW.v1.0.G031531, HL.SW.v1.0.G031535, HL.SW.v1.0.G031538, HL.SW.v1.0.G031549, HL.SW.v1.0.G031556, HL.SW.v1.0.G031568, HL.SW.v1.0.G031570, HL.SW.v1.0.G031572, HL.SW.v1.0.G031576, HL.SW.v1.0.G031577, HL.SW.v1.0.G031582, HL.SW.v1.0.G031602, HL.SW.v1.0.G031603, HL.SW.v1.0.G031613, HL.SW.v1.0.G031634,
HL.SW.v1.0.G031635, HL.SW.v1.0.G031639, HL.SW.v1.0.G031640, HL.SW.v1.0.G031645, HL.SW.v1.0.G031667, HL.SW.v1.0.G031681, HL.SW.v1.0.G031683, HL.SW.v1.0.G031685, HL.SW.v1.0.G031686, HL.SW.v1.0.G031688, HL.SW.v1.0.G031694, HL.SW.v1.0.G031700, HL.SW.v1.0.G031703, HL.SW.v1.0.G031716, HL.SW.v1.0.G031721, HL.SW.v1.0.G031724, HL.SW.v1.0.G031725, HL.SW.v1.0.G031726, HL.SW.v1.0.G031728, HL.SW.v1.0.G031729, HL.SW.v1.0.G031737, HL.SW.v1.0.G031738, HL.SW.v1.0.G031758, HL.SW.v1.0.G031759, HL.SW.v1.0.G031774,
HL.SW.v1.0.G031777, HL.SW.v1.0.G031781, HL.SW.v1.0.G031796, HL.SW.v1.0.G031805, HL.SW.v1.0.G031816, HL.SW.v1.0.G031827, HL.SW.v1.0.G031829, HL.SW.v1.0.G031854, HL.SW.v1.0.G031856, HL.SW.v1.0.G031874, HL.SW.v1.0.G031886, HL.SW.v1.0.G031915, HL.SW.v1.0.G031924, HL.SW.v1.0.G031925, HL.SW.v1.0.G031926, HL.SW.v1.0.G031939, HL.SW.v1.0.G031948, HL.SW.v1.0.G031953, HL.SW.v1.0.G031955, HL.SW.v1.0.G031956, HL.SW.v1.0.G031960, HL.SW.v1.0.G031982, HL.SW.v1.0.G031985, HL.SW.v1.0.G031994, HL.SW.v1.0.G032014,
HL.SW.v1.0.G032015, HL.SW.v1.0.G032021, HL.SW.v1.0.G032027, HL.SW.v1.0.G032028, HL.SW.v1.0.G032031, HL.SW.v1.0.G032036, HL.SW.v1.0.G032037, HL.SW.v1.0.G032043, HL.SW.v1.0.G032052, HL.SW.v1.0.G032053, HL.SW.v1.0.G032055, HL.SW.v1.0.G032056, HL.SW.v1.0.G032063, HL.SW.v1.0.G032070, HL.SW.v1.0.G032081, HL.SW.v1.0.G032092, HL.SW.v1.0.G032093, HL.SW.v1.0.G032101, HL.SW.v1.0.G032110, HL.SW.v1.0.G032118, HL.SW.v1.0.G032135, HL.SW.v1.0.G032144, HL.SW.v1.0.G032150, HL.SW.v1.0.G032158, HL.SW.v1.0.G032161,
HL.SW.v1.0.G032162, HL.SW.v1.0.G032165, HL.SW.v1.0.G032172, HL.SW.v1.0.G032173, HL.SW.v1.0.G032174, HL.SW.v1.0.G032176, HL.SW.v1.0.G032177, HL.SW.v1.0.G032178, HL.SW.v1.0.G032186, HL.SW.v1.0.G032187, HL.SW.v1.0.G032190, HL.SW.v1.0.G032193, HL.SW.v1.0.G032208, HL.SW.v1.0.G032212, HL.SW.v1.0.G032223, HL.SW.v1.0.G032226, HL.SW.v1.0.G032227, HL.SW.v1.0.G032229, HL.SW.v1.0.G032244, HL.SW.v1.0.G032246, HL.SW.v1.0.G032264, HL.SW.v1.0.G032267, HL.SW.v1.0.G032270, HL.SW.v1.0.G032284, HL.SW.v1.0.G032285,
HL.SW.v1.0.G032289, HL.SW.v1.0.G032294, HL.SW.v1.0.G032301, HL.SW.v1.0.G032307, HL.SW.v1.0.G032322, HL.SW.v1.0.G032327, HL.SW.v1.0.G032340, HL.SW.v1.0.G032346, HL.SW.v1.0.G032348, HL.SW.v1.0.G032358, HL.SW.v1.0.G032364, HL.SW.v1.0.G032369, HL.SW.v1.0.G032371, HL.SW.v1.0.G032381, HL.SW.v1.0.G032391, HL.SW.v1.0.G032400, HL.SW.v1.0.G032402, HL.SW.v1.0.G032403, HL.SW.v1.0.G032405, HL.SW.v1.0.G032406, HL.SW.v1.0.G032417, HL.SW.v1.0.G032438, HL.SW.v1.0.G032442, HL.SW.v1.0.G032449, HL.SW.v1.0.G032464,
HL.SW.v1.0.G032469, HL.SW.v1.0.G032472, HL.SW.v1.0.G032473, HL.SW.v1.0.G032475, HL.SW.v1.0.G032478, HL.SW.v1.0.G032479, HL.SW.v1.0.G032481, HL.SW.v1.0.G032484, HL.SW.v1.0.G032491, HL.SW.v1.0.G032492, HL.SW.v1.0.G032525, HL.SW.v1.0.G032537, HL.SW.v1.0.G032553, HL.SW.v1.0.G032554, HL.SW.v1.0.G032560, HL.SW.v1.0.G032566, HL.SW.v1.0.G032568, HL.SW.v1.0.G032571, HL.SW.v1.0.G032578, HL.SW.v1.0.G032579, HL.SW.v1.0.G032588, HL.SW.v1.0.G032591, HL.SW.v1.0.G032592, HL.SW.v1.0.G032601, HL.SW.v1.0.G032623,
HL.SW.v1.0.G032635, HL.SW.v1.0.G032639, HL.SW.v1.0.G032644, HL.SW.v1.0.G032645, HL.SW.v1.0.G032649, HL.SW.v1.0.G032650, HL.SW.v1.0.G032654, HL.SW.v1.0.G032658, HL.SW.v1.0.G032668, HL.SW.v1.0.G032669, HL.SW.v1.0.G032673, HL.SW.v1.0.G032677, HL.SW.v1.0.G032684, HL.SW.v1.0.G032685, HL.SW.v1.0.G032690, HL.SW.v1.0.G032711, HL.SW.v1.0.G032713, HL.SW.v1.0.G032716, HL.SW.v1.0.G032721, HL.SW.v1.0.G032725, HL.SW.v1.0.G032733, HL.SW.v1.0.G032739, HL.SW.v1.0.G032758, HL.SW.v1.0.G032759, HL.SW.v1.0.G032764,
HL.SW.v1.0.G032769, HL.SW.v1.0.G032783, HL.SW.v1.0.G032784, HL.SW.v1.0.G032786, HL.SW.v1.0.G032801, HL.SW.v1.0.G032808, HL.SW.v1.0.G032815, HL.SW.v1.0.G032816, HL.SW.v1.0.G032823, HL.SW.v1.0.G032831, HL.SW.v1.0.G032855, HL.SW.v1.0.G032864, HL.SW.v1.0.G032865, HL.SW.v1.0.G032877, HL.SW.v1.0.G032879, HL.SW.v1.0.G032912, HL.SW.v1.0.G032914, HL.SW.v1.0.G032925, HL.SW.v1.0.G032926, HL.SW.v1.0.G032927, HL.SW.v1.0.G032929, HL.SW.v1.0.G032931, HL.SW.v1.0.G032932, HL.SW.v1.0.G032935, HL.SW.v1.0.G032958,
HL.SW.v1.0.G032964, HL.SW.v1.0.G032969, HL.SW.v1.0.G032970, HL.SW.v1.0.G032971, HL.SW.v1.0.G032977, HL.SW.v1.0.G032982, HL.SW.v1.0.G032990, HL.SW.v1.0.G032994, HL.SW.v1.0.G033011, HL.SW.v1.0.G033012, HL.SW.v1.0.G033014, HL.SW.v1.0.G033020, HL.SW.v1.0.G033021, HL.SW.v1.0.G033025, HL.SW.v1.0.G033034, HL.SW.v1.0.G033035, HL.SW.v1.0.G033036, HL.SW.v1.0.G033039, HL.SW.v1.0.G033047, HL.SW.v1.0.G033052, HL.SW.v1.0.G033057, HL.SW.v1.0.G033074, HL.SW.v1.0.G033089, HL.SW.v1.0.G033090, HL.SW.v1.0.G033092,
HL.SW.v1.0.G033103, HL.SW.v1.0.G033112, HL.SW.v1.0.G033119, HL.SW.v1.0.G033124, HL.SW.v1.0.G033149, HL.SW.v1.0.G033151, HL.SW.v1.0.G033157, HL.SW.v1.0.G033164, HL.SW.v1.0.G033167, HL.SW.v1.0.G033190, HL.SW.v1.0.G033200, HL.SW.v1.0.G033204, HL.SW.v1.0.G033215, HL.SW.v1.0.G033216, HL.SW.v1.0.G033220, HL.SW.v1.0.G033221, HL.SW.v1.0.G033230, HL.SW.v1.0.G033244, HL.SW.v1.0.G033250, HL.SW.v1.0.G033251, HL.SW.v1.0.G033252, HL.SW.v1.0.G033254, HL.SW.v1.0.G033272, HL.SW.v1.0.G033286, HL.SW.v1.0.G033293,
HL.SW.v1.0.G033309, HL.SW.v1.0.G033311, HL.SW.v1.0.G033312, HL.SW.v1.0.G033313, HL.SW.v1.0.G033326, HL.SW.v1.0.G033340, HL.SW.v1.0.G033341, HL.SW.v1.0.G033350, HL.SW.v1.0.G033353, HL.SW.v1.0.G033358, HL.SW.v1.0.G033361, HL.SW.v1.0.G033375, HL.SW.v1.0.G033376, HL.SW.v1.0.G033377, HL.SW.v1.0.G033378, HL.SW.v1.0.G033379, HL.SW.v1.0.G033390, HL.SW.v1.0.G033403, HL.SW.v1.0.G033411, HL.SW.v1.0.G033412, HL.SW.v1.0.G033422, HL.SW.v1.0.G033440, HL.SW.v1.0.G033442, HL.SW.v1.0.G033456, HL.SW.v1.0.G033465,
HL.SW.v1.0.G033467, HL.SW.v1.0.G033474, HL.SW.v1.0.G033475, HL.SW.v1.0.G033479, HL.SW.v1.0.G033484, HL.SW.v1.0.G033488, HL.SW.v1.0.G033493, HL.SW.v1.0.G033499, HL.SW.v1.0.G033500, HL.SW.v1.0.G033503, HL.SW.v1.0.G033505, HL.SW.v1.0.G033506, HL.SW.v1.0.G033509, HL.SW.v1.0.G033510, HL.SW.v1.0.G033514, HL.SW.v1.0.G033523, HL.SW.v1.0.G033526, HL.SW.v1.0.G033529, HL.SW.v1.0.G033536, HL.SW.v1.0.G033546, HL.SW.v1.0.G033559, HL.SW.v1.0.G033572, HL.SW.v1.0.G033583, HL.SW.v1.0.G033584, HL.SW.v1.0.G033586,
HL.SW.v1.0.G033589, HL.SW.v1.0.G033591, HL.SW.v1.0.G033594, HL.SW.v1.0.G033595, HL.SW.v1.0.G033597, HL.SW.v1.0.G033609, HL.SW.v1.0.G033616, HL.SW.v1.0.G033624, HL.SW.v1.0.G033631, HL.SW.v1.0.G033637, HL.SW.v1.0.G033645, HL.SW.v1.0.G033656, HL.SW.v1.0.G033659, HL.SW.v1.0.G033661, HL.SW.v1.0.G033668, HL.SW.v1.0.G033670, HL.SW.v1.0.G033674, HL.SW.v1.0.G033680, HL.SW.v1.0.G033683, HL.SW.v1.0.G033686, HL.SW.v1.0.G033689, HL.SW.v1.0.G033691, HL.SW.v1.0.G033692, HL.SW.v1.0.G033701, HL.SW.v1.0.G033708,
HL.SW.v1.0.G033716, HL.SW.v1.0.G033721, HL.SW.v1.0.G033734, HL.SW.v1.0.G033740, HL.SW.v1.0.G033742, HL.SW.v1.0.G033753, HL.SW.v1.0.G033796, HL.SW.v1.0.G033797, HL.SW.v1.0.G033804, HL.SW.v1.0.G033808, HL.SW.v1.0.G033817, HL.SW.v1.0.G033832, HL.SW.v1.0.G033833, HL.SW.v1.0.G033841, HL.SW.v1.0.G033863, HL.SW.v1.0.G033877, HL.SW.v1.0.G033885, HL.SW.v1.0.G033892, HL.SW.v1.0.G033893, HL.SW.v1.0.G033897, HL.SW.v1.0.G033899, HL.SW.v1.0.G033907, HL.SW.v1.0.G033913, HL.SW.v1.0.G033922, HL.SW.v1.0.G033924,
HL.SW.v1.0.G033926, HL.SW.v1.0.G033930, HL.SW.v1.0.G033935, HL.SW.v1.0.G033944, HL.SW.v1.0.G033958, HL.SW.v1.0.G033963, HL.SW.v1.0.G033964, HL.SW.v1.0.G033973, HL.SW.v1.0.G033977, HL.SW.v1.0.G033982, HL.SW.v1.0.G033992, HL.SW.v1.0.G034019, HL.SW.v1.0.G034029, HL.SW.v1.0.G034060, HL.SW.v1.0.G034073, HL.SW.v1.0.G034077, HL.SW.v1.0.G034078, HL.SW.v1.0.G034084, HL.SW.v1.0.G034097, HL.SW.v1.0.G034101, HL.SW.v1.0.G034104, HL.SW.v1.0.G034108, HL.SW.v1.0.G034112, HL.SW.v1.0.G034114, HL.SW.v1.0.G034122,
HL.SW.v1.0.G034127, HL.SW.v1.0.G034135, HL.SW.v1.0.G034145, HL.SW.v1.0.G034155, HL.SW.v1.0.G034156, HL.SW.v1.0.G034157, HL.SW.v1.0.G034172, HL.SW.v1.0.G034173, HL.SW.v1.0.G034174, HL.SW.v1.0.G034175, HL.SW.v1.0.G034176, HL.SW.v1.0.G034212, HL.SW.v1.0.G034245, HL.SW.v1.0.G034248, HL.SW.v1.0.G034257, HL.SW.v1.0.G034259, HL.SW.v1.0.G034265, HL.SW.v1.0.G034268, HL.SW.v1.0.G034269, HL.SW.v1.0.G034275, HL.SW.v1.0.G034281, HL.SW.v1.0.G034283, HL.SW.v1.0.G034287, HL.SW.v1.0.G034291, HL.SW.v1.0.G034299,
HL.SW.v1.0.G034300, HL.SW.v1.0.G034318, HL.SW.v1.0.G034323, HL.SW.v1.0.G034324, HL.SW.v1.0.G034333, HL.SW.v1.0.G034335, HL.SW.v1.0.G034338, HL.SW.v1.0.G034343, HL.SW.v1.0.G034350, HL.SW.v1.0.G034353, HL.SW.v1.0.G034357, HL.SW.v1.0.G034368, HL.SW.v1.0.G034372, HL.SW.v1.0.G034373, HL.SW.v1.0.G034380, HL.SW.v1.0.G034383, HL.SW.v1.0.G034387, HL.SW.v1.0.G034399, HL.SW.v1.0.G034420, HL.SW.v1.0.G034422, HL.SW.v1.0.G034440, HL.SW.v1.0.G034455, HL.SW.v1.0.G034456, HL.SW.v1.0.G034476, HL.SW.v1.0.G034481,
HL.SW.v1.0.G034495, HL.SW.v1.0.G034506, HL.SW.v1.0.G034522, HL.SW.v1.0.G034533, HL.SW.v1.0.G034544, HL.SW.v1.0.G034551, HL.SW.v1.0.G034552, HL.SW.v1.0.G034557, HL.SW.v1.0.G034565, HL.SW.v1.0.G034585, HL.SW.v1.0.G034587, HL.SW.v1.0.G034589, HL.SW.v1.0.G034595, HL.SW.v1.0.G034602, HL.SW.v1.0.G034612, HL.SW.v1.0.G034615, HL.SW.v1.0.G034643, HL.SW.v1.0.G034649, HL.SW.v1.0.G034651, HL.SW.v1.0.G034662, HL.SW.v1.0.G034669, HL.SW.v1.0.G034675, HL.SW.v1.0.G034680, HL.SW.v1.0.G034682, HL.SW.v1.0.G034687,
HL.SW.v1.0.G034690, HL.SW.v1.0.G034702, HL.SW.v1.0.G034703, HL.SW.v1.0.G034705, HL.SW.v1.0.G034708, HL.SW.v1.0.G034712, HL.SW.v1.0.G034714, HL.SW.v1.0.G034720, HL.SW.v1.0.G034745, HL.SW.v1.0.G034749, HL.SW.v1.0.G034751, HL.SW.v1.0.G034752, HL.SW.v1.0.G034757, HL.SW.v1.0.G034769, HL.SW.v1.0.G034777, HL.SW.v1.0.G034778, HL.SW.v1.0.G034779, HL.SW.v1.0.G034781, HL.SW.v1.0.G034791, HL.SW.v1.0.G034795, HL.SW.v1.0.G034803, HL.SW.v1.0.G034814, HL.SW.v1.0.G034818, HL.SW.v1.0.G034819, HL.SW.v1.0.G034827,
HL.SW.v1.0.G034852, HL.SW.v1.0.G034865, HL.SW.v1.0.G034868, HL.SW.v1.0.G034871, HL.SW.v1.0.G034891, HL.SW.v1.0.G034892, HL.SW.v1.0.G034900, HL.SW.v1.0.G034901, HL.SW.v1.0.G034902, HL.SW.v1.0.G034903, HL.SW.v1.0.G034906, HL.SW.v1.0.G034913, HL.SW.v1.0.G034923, HL.SW.v1.0.G034931, HL.SW.v1.0.G034939, HL.SW.v1.0.G034945, HL.SW.v1.0.G034953, HL.SW.v1.0.G034960, HL.SW.v1.0.G034961, HL.SW.v1.0.G034968, HL.SW.v1.0.G034970, HL.SW.v1.0.G034977, HL.SW.v1.0.G034980, HL.SW.v1.0.G034989, HL.SW.v1.0.G035003,
HL.SW.v1.0.G035007, HL.SW.v1.0.G035009, HL.SW.v1.0.G035015, HL.SW.v1.0.G035025, HL.SW.v1.0.G035030, HL.SW.v1.0.G035031, HL.SW.v1.0.G035034, HL.SW.v1.0.G035035, HL.SW.v1.0.G035036, HL.SW.v1.0.G035043, HL.SW.v1.0.G035049, HL.SW.v1.0.G035054, HL.SW.v1.0.G035058, HL.SW.v1.0.G035059, HL.SW.v1.0.G035065, HL.SW.v1.0.G035069, HL.SW.v1.0.G035082, HL.SW.v1.0.G035093, HL.SW.v1.0.G035094, HL.SW.v1.0.G035098, HL.SW.v1.0.G035112, HL.SW.v1.0.G035113, HL.SW.v1.0.G035138, HL.SW.v1.0.G035146, HL.SW.v1.0.G035153,
HL.SW.v1.0.G035154, HL.SW.v1.0.G035159, HL.SW.v1.0.G035171, HL.SW.v1.0.G035179, HL.SW.v1.0.G035199, HL.SW.v1.0.G035202, HL.SW.v1.0.G035207, HL.SW.v1.0.G035208, HL.SW.v1.0.G035225, HL.SW.v1.0.G035227, HL.SW.v1.0.G035237, HL.SW.v1.0.G035259, HL.SW.v1.0.G035267, HL.SW.v1.0.G035285, HL.SW.v1.0.G035288, HL.SW.v1.0.G035298, HL.SW.v1.0.G035302, HL.SW.v1.0.G035307, HL.SW.v1.0.G035320, HL.SW.v1.0.G035334, HL.SW.v1.0.G035341, HL.SW.v1.0.G035347, HL.SW.v1.0.G035353, HL.SW.v1.0.G035355, HL.SW.v1.0.G035356,
HL.SW.v1.0.G035363, HL.SW.v1.0.G035364, HL.SW.v1.0.G035377, HL.SW.v1.0.G035382, HL.SW.v1.0.G035387, HL.SW.v1.0.G035389, HL.SW.v1.0.G035397, HL.SW.v1.0.G035411, HL.SW.v1.0.G035414, HL.SW.v1.0.G035415, HL.SW.v1.0.G035416, HL.SW.v1.0.G035417, HL.SW.v1.0.G035430, HL.SW.v1.0.G035433, HL.SW.v1.0.G035434, HL.SW.v1.0.G035439, HL.SW.v1.0.G035440, HL.SW.v1.0.G035442, HL.SW.v1.0.G035445, HL.SW.v1.0.G035460, HL.SW.v1.0.G035461, HL.SW.v1.0.G035470, HL.SW.v1.0.G035481, HL.SW.v1.0.G035490, HL.SW.v1.0.G035491,
HL.SW.v1.0.G035493, HL.SW.v1.0.G035496, HL.SW.v1.0.G035502, HL.SW.v1.0.G035510, HL.SW.v1.0.G035511, HL.SW.v1.0.G035512, HL.SW.v1.0.G035513, HL.SW.v1.0.G035528, HL.SW.v1.0.G035529, HL.SW.v1.0.G035532, HL.SW.v1.0.G035533, HL.SW.v1.0.G035554, HL.SW.v1.0.G035559, HL.SW.v1.0.G035560, HL.SW.v1.0.G035574, HL.SW.v1.0.G035580, HL.SW.v1.0.G035585, HL.SW.v1.0.G035605, HL.SW.v1.0.G035614, HL.SW.v1.0.G035622, HL.SW.v1.0.G035624, HL.SW.v1.0.G035626, HL.SW.v1.0.G035635, HL.SW.v1.0.G035636, HL.SW.v1.0.G035642,
HL.SW.v1.0.G035651, HL.SW.v1.0.G035657, HL.SW.v1.0.G035661, HL.SW.v1.0.G035669, HL.SW.v1.0.G035672, HL.SW.v1.0.G035674, HL.SW.v1.0.G035682, HL.SW.v1.0.G035687, HL.SW.v1.0.G035695, HL.SW.v1.0.G035696, HL.SW.v1.0.G035708, HL.SW.v1.0.G035713, HL.SW.v1.0.G035717, HL.SW.v1.0.G035718, HL.SW.v1.0.G035719, HL.SW.v1.0.G035722, HL.SW.v1.0.G035724, HL.SW.v1.0.G035729, HL.SW.v1.0.G035730, HL.SW.v1.0.G035732, HL.SW.v1.0.G035749, HL.SW.v1.0.G035754, HL.SW.v1.0.G035759, HL.SW.v1.0.G035765, HL.SW.v1.0.G035767,
HL.SW.v1.0.G035775, HL.SW.v1.0.G035777, HL.SW.v1.0.G035778, HL.SW.v1.0.G035779, HL.SW.v1.0.G035781, HL.SW.v1.0.G035782, HL.SW.v1.0.G035784, HL.SW.v1.0.G035786, HL.SW.v1.0.G035787, HL.SW.v1.0.G035793, HL.SW.v1.0.G035799, HL.SW.v1.0.G035816, HL.SW.v1.0.G035817, HL.SW.v1.0.G035826, HL.SW.v1.0.G035843, HL.SW.v1.0.G035847, HL.SW.v1.0.G035848, HL.SW.v1.0.G035855, HL.SW.v1.0.G035856, HL.SW.v1.0.G035866, HL.SW.v1.0.G035871, HL.SW.v1.0.G035906, HL.SW.v1.0.G035917, HL.SW.v1.0.G035925, HL.SW.v1.0.G035931,
HL.SW.v1.0.G035932, HL.SW.v1.0.G035933, HL.SW.v1.0.G035951, HL.SW.v1.0.G035961, HL.SW.v1.0.G035968, HL.SW.v1.0.G035974, HL.SW.v1.0.G035978, HL.SW.v1.0.G035987, HL.SW.v1.0.G035991, HL.SW.v1.0.G035996, HL.SW.v1.0.G035997, HL.SW.v1.0.G036006, HL.SW.v1.0.G036013, HL.SW.v1.0.G036015, HL.SW.v1.0.G036027, HL.SW.v1.0.G036028, HL.SW.v1.0.G036032, HL.SW.v1.0.G036035, HL.SW.v1.0.G036036, HL.SW.v1.0.G036039, HL.SW.v1.0.G036044, HL.SW.v1.0.G036051, HL.SW.v1.0.G036069, HL.SW.v1.0.G036071, HL.SW.v1.0.G036072,
HL.SW.v1.0.G036076, HL.SW.v1.0.G036082, HL.SW.v1.0.G036091, HL.SW.v1.0.G036095, HL.SW.v1.0.G036097, HL.SW.v1.0.G036119, HL.SW.v1.0.G036127, HL.SW.v1.0.G036129, HL.SW.v1.0.G036142, HL.SW.v1.0.G036144, HL.SW.v1.0.G036147, HL.SW.v1.0.G036148, HL.SW.v1.0.G036153, HL.SW.v1.0.G036164, HL.SW.v1.0.G036165, HL.SW.v1.0.G036168, HL.SW.v1.0.G036172, HL.SW.v1.0.G036181, HL.SW.v1.0.G036183, HL.SW.v1.0.G036184, HL.SW.v1.0.G036186, HL.SW.v1.0.G036188, HL.SW.v1.0.G036199, HL.SW.v1.0.G036206, HL.SW.v1.0.G036209,
HL.SW.v1.0.G036211, HL.SW.v1.0.G036212, HL.SW.v1.0.G036220, HL.SW.v1.0.G036222, HL.SW.v1.0.G036223, HL.SW.v1.0.G036231, HL.SW.v1.0.G036237, HL.SW.v1.0.G036246, HL.SW.v1.0.G036251, HL.SW.v1.0.G036258, HL.SW.v1.0.G036260, HL.SW.v1.0.G036281, HL.SW.v1.0.G036286, HL.SW.v1.0.G036288, HL.SW.v1.0.G036289, HL.SW.v1.0.G036299, HL.SW.v1.0.G036304, HL.SW.v1.0.G036315, HL.SW.v1.0.G036355, HL.SW.v1.0.G036370, HL.SW.v1.0.G036380, HL.SW.v1.0.G036381, HL.SW.v1.0.G036382, HL.SW.v1.0.G036384, HL.SW.v1.0.G036391,
HL.SW.v1.0.G036396, HL.SW.v1.0.G036410, HL.SW.v1.0.G036420, HL.SW.v1.0.G036427, HL.SW.v1.0.G036439, HL.SW.v1.0.G036446, HL.SW.v1.0.G036449, HL.SW.v1.0.G036469, HL.SW.v1.0.G036472, HL.SW.v1.0.G036483, HL.SW.v1.0.G036495, HL.SW.v1.0.G036515, HL.SW.v1.0.G036531, HL.SW.v1.0.G036533, HL.SW.v1.0.G036534, HL.SW.v1.0.G036535, HL.SW.v1.0.G036541, HL.SW.v1.0.G036549, HL.SW.v1.0.G036561, HL.SW.v1.0.G036562, HL.SW.v1.0.G036567, HL.SW.v1.0.G036568, HL.SW.v1.0.G036572, HL.SW.v1.0.G036588, HL.SW.v1.0.G036589,
HL.SW.v1.0.G036597, HL.SW.v1.0.G036610, HL.SW.v1.0.G036612, HL.SW.v1.0.G036614, HL.SW.v1.0.G036621, HL.SW.v1.0.G036632, HL.SW.v1.0.G036638, HL.SW.v1.0.G036639, HL.SW.v1.0.G036644, HL.SW.v1.0.G036653, HL.SW.v1.0.G036660, HL.SW.v1.0.G036674, HL.SW.v1.0.G036679, HL.SW.v1.0.G036684, HL.SW.v1.0.G036689, HL.SW.v1.0.G036690, HL.SW.v1.0.G036707, HL.SW.v1.0.G036717, HL.SW.v1.0.G036728, HL.SW.v1.0.G036729, HL.SW.v1.0.G036739, HL.SW.v1.0.G036743, HL.SW.v1.0.G036748, HL.SW.v1.0.G036759, HL.SW.v1.0.G036761,
HL.SW.v1.0.G036762, HL.SW.v1.0.G036765, HL.SW.v1.0.G036771, HL.SW.v1.0.G036775, HL.SW.v1.0.G036781, HL.SW.v1.0.G036783, HL.SW.v1.0.G036786, HL.SW.v1.0.G036788, HL.SW.v1.0.G036789, HL.SW.v1.0.G036799, HL.SW.v1.0.G036809, HL.SW.v1.0.G036815, HL.SW.v1.0.G036821, HL.SW.v1.0.G036846, HL.SW.v1.0.G036849, HL.SW.v1.0.G036850, HL.SW.v1.0.G036851, HL.SW.v1.0.G036853, HL.SW.v1.0.G036856, HL.SW.v1.0.G036860, HL.SW.v1.0.G036866, HL.SW.v1.0.G036869, HL.SW.v1.0.G036874, HL.SW.v1.0.G036890, HL.SW.v1.0.G036906,
HL.SW.v1.0.G036910, HL.SW.v1.0.G036926, HL.SW.v1.0.G036936, HL.SW.v1.0.G036940, HL.SW.v1.0.G036942, HL.SW.v1.0.G036945, HL.SW.v1.0.G036961, HL.SW.v1.0.G036974, HL.SW.v1.0.G036977, HL.SW.v1.0.G036981, HL.SW.v1.0.G036983, HL.SW.v1.0.G036985, HL.SW.v1.0.G036986, HL.SW.v1.0.G037001, HL.SW.v1.0.G037016, HL.SW.v1.0.G037017, HL.SW.v1.0.G037034, HL.SW.v1.0.G037042, HL.SW.v1.0.G037047, HL.SW.v1.0.G037051, HL.SW.v1.0.G037054, HL.SW.v1.0.G037058, HL.SW.v1.0.G037066, HL.SW.v1.0.G037078, HL.SW.v1.0.G037084,
HL.SW.v1.0.G037085, HL.SW.v1.0.G037098, HL.SW.v1.0.G037099, HL.SW.v1.0.G037100, HL.SW.v1.0.G037101, HL.SW.v1.0.G037102, HL.SW.v1.0.G037104, HL.SW.v1.0.G037107, HL.SW.v1.0.G037112, HL.SW.v1.0.G037123, HL.SW.v1.0.G037131, HL.SW.v1.0.G037133, HL.SW.v1.0.G037135, HL.SW.v1.0.G037142, HL.SW.v1.0.G037144, HL.SW.v1.0.G037150, HL.SW.v1.0.G037160, HL.SW.v1.0.G037162, HL.SW.v1.0.G037163, HL.SW.v1.0.G037176, HL.SW.v1.0.G037207, HL.SW.v1.0.G037216, HL.SW.v1.0.G037223, HL.SW.v1.0.G037226, HL.SW.v1.0.G037231,
HL.SW.v1.0.G037232, HL.SW.v1.0.G037235, HL.SW.v1.0.G037241, HL.SW.v1.0.G037242, HL.SW.v1.0.G037247, HL.SW.v1.0.G037248, HL.SW.v1.0.G037255, HL.SW.v1.0.G037264, HL.SW.v1.0.G037268, HL.SW.v1.0.G037273, HL.SW.v1.0.G037275, HL.SW.v1.0.G037300, HL.SW.v1.0.G037301, HL.SW.v1.0.G037304, HL.SW.v1.0.G037312, HL.SW.v1.0.G037316, HL.SW.v1.0.G037324, HL.SW.v1.0.G037331, HL.SW.v1.0.G037332, HL.SW.v1.0.G037338, HL.SW.v1.0.G037352, HL.SW.v1.0.G037370, HL.SW.v1.0.G037379, HL.SW.v1.0.G037381, HL.SW.v1.0.G037385,
HL.SW.v1.0.G037386, HL.SW.v1.0.G037387, HL.SW.v1.0.G037402, HL.SW.v1.0.G037411, HL.SW.v1.0.G037416, HL.SW.v1.0.G037419, HL.SW.v1.0.G037426, HL.SW.v1.0.G037427, HL.SW.v1.0.G037452, HL.SW.v1.0.G037456, HL.SW.v1.0.G037457, HL.SW.v1.0.G037461, HL.SW.v1.0.G037463, HL.SW.v1.0.G037466, HL.SW.v1.0.G037467, HL.SW.v1.0.G037469, HL.SW.v1.0.G037476, HL.SW.v1.0.G037478, HL.SW.v1.0.G037482, HL.SW.v1.0.G037484, HL.SW.v1.0.G037488, HL.SW.v1.0.G037511, HL.SW.v1.0.G037513, HL.SW.v1.0.G037515, HL.SW.v1.0.G037521,
HL.SW.v1.0.G037526, HL.SW.v1.0.G037531, HL.SW.v1.0.G037533, HL.SW.v1.0.G037536, HL.SW.v1.0.G037540, HL.SW.v1.0.G037542, HL.SW.v1.0.G037545, HL.SW.v1.0.G037554, HL.SW.v1.0.G037562, HL.SW.v1.0.G037564, HL.SW.v1.0.G037569, HL.SW.v1.0.G037575, HL.SW.v1.0.G037580, HL.SW.v1.0.G037583, HL.SW.v1.0.G037585, HL.SW.v1.0.G037587, HL.SW.v1.0.G037590, HL.SW.v1.0.G037595, HL.SW.v1.0.G037602, HL.SW.v1.0.G037616, HL.SW.v1.0.G037622, HL.SW.v1.0.G037626, HL.SW.v1.0.G037643, HL.SW.v1.0.G037653, HL.SW.v1.0.G037663,
HL.SW.v1.0.G037665, HL.SW.v1.0.G037672, HL.SW.v1.0.G037678, HL.SW.v1.0.G037679, HL.SW.v1.0.G037681, HL.SW.v1.0.G037721, HL.SW.v1.0.G037725, HL.SW.v1.0.G037726, HL.SW.v1.0.G037727, HL.SW.v1.0.G037729, HL.SW.v1.0.G037730, HL.SW.v1.0.G037738, HL.SW.v1.0.G037742, HL.SW.v1.0.G037746, HL.SW.v1.0.G037747, HL.SW.v1.0.G037750, HL.SW.v1.0.G037764, HL.SW.v1.0.G037773, HL.SW.v1.0.G037780, HL.SW.v1.0.G037781, HL.SW.v1.0.G037784, HL.SW.v1.0.G037787, HL.SW.v1.0.G037789, HL.SW.v1.0.G037818, HL.SW.v1.0.G037844
